1,6-anhydro-N-acetylmuramate degradation in Comamonas flocculans

Class: Amino-sugar metabolism. Proteins placed by automatic annotation (unreviewed entries).

Member: anhydro-N-acetylmuramic acid kinase (EC 2.7.1.170). Genes: anmK (FOZ74_10465, A0A5B8RXQ2)
  1,6-anhydro-N-acetyl-beta-muramate + ATP + H2O = N-acetyl-D-muramate 6-phosphate + ADP + H(+) [RHEA:24952]
